Organism: Aquilegia oxysepala
Source: MapMan bin assignment (PLAZA 5.0)

Cysteine desulfurase (2):
Aqoxy5G00233, Aqoxy6G02400

Scaffold protein (1):
Aqoxy3G02912

Frataxin (1):
Aqoxy7G03432

Factor (1):
Aqoxy3G03572

Adrenodoxin (2):
Aqoxy3G02403, Aqoxy7G00078

Adrenodoxin oxidoreductase (2):
Aqoxy5G01302, Aqoxy1G00313

MapMan bin: Coenzyme metabolism > iron-sulfur cluster assembly machinery > mitochondrial ISC system > assembly phase
Identifier: 7.11.2.1
Parent bin: Coenzyme metabolism > iron-sulfur cluster assembly machinery > mitochondrial ISC system
Child terms with annotated genes: Coenzyme metabolism > iron-sulfur cluster assembly machinery > mitochondrial ISC system > assembly phase > cysteine desulfurase (NFS1) (2); Coenzyme metabolism > iron-sulfur cluster assembly machinery > mitochondrial ISC system > assembly phase > scaffold protein (ISU) (1); Coenzyme metabolism > iron-sulfur cluster assembly machinery > mitochondrial ISC system > assembly phase > frataxin (1); Coenzyme metabolism > iron-sulfur cluster assembly machinery > mitochondrial ISC system > assembly phase > assembly factor (ISD11) (1); Coenzyme metabolism > iron-sulfur cluster assembly machinery > mitochondrial ISC system > assembly phase > adrenodoxin (2); Coenzyme metabolism > iron-sulfur cluster assembly machinery > mitochondrial ISC system > assembly phase > adrenodoxin oxidoreductase (2)
